MapMan bin: Amino acid metabolism > degradation > threonine > threonine dehydratase
Species: Cucumis sativus L.
Database: MapMan bin assignment (PLAZA 5.0)
Identifier: 4.2.5.2
Parent bin: Amino acid metabolism > degradation > threonine

Genes assigned to this bin (4):
CsaV3_6G040240, CsaV3_6G040210, CsaV3_6G040230, CsaV3_6G040200
